Triacylglycerol biosynthesis in Brettanomyces nanus

Class: Glycerolipid metabolism. Proteins placed by automatic annotation (unreviewed entries).

Member: diacylglycerol O-acyltransferase (EC 2.3.1.20). Genes: FOA43_001464 (A0A875S226)
  an acyl-CoA + a 1,2-diacyl-sn-glycerol = a triacyl-sn-glycerol + CoA [RHEA:10868]
